Fatty acid beta-oxidation in Flavobacterium fluvii

Class: Lipid metabolism. Proteins placed by automatic annotation (unreviewed entries).

Member: 3-hydroxyacyl-CoA dehydrogenase (EC 1.1.1.35). Genes: SAMN05443549_10668 (A0A1M5M7T1)
  a (3S)-3-hydroxyacyl-CoA + NAD(+) = a 3-oxoacyl-CoA + NADH + H(+) [RHEA:22432]
